EMBL GEMs Cnuella takakiae RG1 1: genome-scale metabolic model of Cnuella takakiae RG1 1
Built automatically with CarveMe from the RefSeq genome (Machado et al. 2018, PMID 30192979).

The model has 1600 reactions, 1182 metabolites and 695 genes. Metabolites by compartment: cytosol 830, periplasm 198, extracellular space 154.
The model file names no subsystems; reactions are grouped by the subsystem or pathway that their identifiers have in BiGG, VMH, KEGG or MetaCyc, so a group may be only a fragment of its pathway.

Subsystems (reactions, genes):
- Exchange and demand reactions: 153, 0
- Glycerophospholipid metabolism: 118, 14
- Cell Envelope Biosynthesis: 114, 42
- Cofactor and Prosthetic Group Biosynthesis: 110, 97
- Transport, Inner Membrane: 102, 30
- Alternate Carbon Metabolism: 95, 82
- Nucleotide Salvage Pathway: 85, 47
- Transport, Outer Membrane Porin: 76, 4
- Transport: 54, 29
- Lipopolysaccharide Biosynthesis / Recycling: 44, 22
- Membrane Lipid Metabolism: 43, 15
- Inorganic Ion Transport and Metabolism: 37, 17
- Transport, extracellular: 33, 18
- Murein Recycling: 29, 19
- Purine and Pyrimidine Biosynthesis: 22, 19
- Transport, Outer Membrane: 20, 8
- Arginine and proline metabolism: 20, 17
- Tyrosine, Tryptophan, and Phenylalanine Metabolism: 20, 21
- Methionine Metabolism: 19, 17
- Glycolysis / Gluconeogenesis: 19, 28
- Reactions with no subsystem: 19, 14
- Valine, leucine, and isoleucine metabolism: 17, 16
- Lysine metabolism: 16, 7
- Cysteine Metabolism: 14, 14
- Folate Metabolism: 13, 10
- Oxidative Phosphorylation: 13, 22
- Threonine and Lysine Metabolism: 12, 13
- Murein Biosynthesis: 12, 5
- Amino acids and related molecules: 11, 7
- Pentose phosphate pathway: 11, 13
- Histidine metabolism: 10, 10
- Glycine and Serine Metabolism: 10, 11
- Citric Acid Cycle: 9, 10
- Vitamins and Cofactor Biosynthesis: 9, 7
- Alanine and Aspartate Metabolism: 8, 10
- 4 hydroxyphenylacetate catabolism: 7, 6
- Lipids: 7, 7
- Pyruvate metabolism: 6, 5
- Glutamate metabolism: 6, 9
- NAD Metabolism: 6, 6
- Aromatic Compounds Degradation, B Ketoadipate pathway: 5, 1
- Carbohydrates and related molecules: 5, 4
- Central Metabolism: 5, 12
- Nitrogen metabolism: 5, 3
- Anaplerotic Reactions: 5, 6
- Nucleotides and nucleic acids: 4, 6
- Lysine biosynthesis: 4, 3
- Sulfur metabolism: 4, 3
- Methylglyoxal Metabolism: 4, 6
- Valine, leucine and isoleucine degradation: 4, 3
- Xylan Metabolism: 4, 2
- Glycine, serine, alanine, and threonine metabolism: 4, 4
- Aromatic Acid Breakdown: 3, 2
- Riboflavin metabolism: 3, 4
- Butanoate metabolism: 3, 3
- Nucleotide Metabolism: 3, 3
- TCA cycle: 3, 3
- Amino Acid Metabolism: 3, 2
- Folate biosynthesis: 3, 4
- Terpenoid backbone biosynthesis: 3, 2
- Glyoxylate and dicarboxylate metabolism: 3, 3
- Fatty acid synthesis: 3, 2
- Fructose and mannose metabolism: 3, 3
- Fatty Acid Degradation: 2, 3
- Nucleotides: 2, 3
- Thiamine metabolism: 2, 1
- Glycerolipid metabolism: 2, 4
- Redox Metabolism: 2, 2
- Glycerolipid Synthesis: 2, 1
- cyanophycin metabolism: 2, 2
- Purine metabolism: 2, 2
- Pyrimidine metabolism: 2, 1
- Fatty acid activation: 2, 2
- Energy Metabolism: 2, 1
- Putative Transporters: 2, 0
- Galactose metabolism: 2, 1
- Glucan Metabolism: 2, 1
- Glutathione metabolism: 2, 2
- Starch and sucrose metabolism: 2, 2
- Biomass and maintenance functions: 2, 3
- Gluconeogenesis: 2, 1
- Respiration: 2, 2
- Pentose and glucuronate interconversions: 2, 1
- Aromatic Compound degradation: 2, 1
- Benzoate degradation: 1, 1
- Urea cycle and metabolism of amino groups: 1, 1
- Carbohydrate Metabolism: 1, 0
- Propanoate metabolism: 1, 1
- Pyruvate Met: 1, 1
- IMP Biosynthesis: 1, 2
- Phenylalanine, tyrosine and tryptophan biosynthesis: 1, 2
- Cellulose Metabolism: 1, 0
- Transport, ABC system: 1, 0
- Alternate Carbon and Nitrogen source, Amines and Polyamines Metabolism: 1, 1
- UTP/CTP de novo Synthesis: 1, 1
- Phenylacetyl-CoA pathway: 1, 3
- Iron uptake and metabolism: 1, 0
- Photosynthesis: 1, 0
- Respiratory chain: 1, 2
- Glycolysis: 1, 2
- Membrane Metabolism: 1, 0
- Glyoxylate Metabolism: 1, 1
- Other Amino Acid Metabolism: 1, 1
- Tyrosine metabolism: 1, 1
- Citrate cycle (TCA cycle): 1, 1
- Fatty acid elongation: 1, 2
- Anaplerotic Pathway: 1, 0
- Laminarine Metabolism: 1, 1
- Glycine, serine and threonine metabolism: 1, 0
- Polyprenyl Metabolism: 1, 0
- Inositol phosphate metabolism: 1, 1
- 1 2 Propanediol Catabolism: 1, 0
- Nicotinate and nicotinamide metabolism: 1, 1
- Other: 1, 0
- Nitrite metabolism: 1, 1
- Phenylalanine metabolism: 1, 0
- Vitamin B6 metabolism: 1, 2
- Pyridoxine Metabolism: 1, 1
- Alternate Carbon source: 1, 0
- Secondary transporters: 1, 0
- Glycogen and sucrose metabolism: 1, 1
- Oxidoreduction of electron transfer metabolites: 1, 0
- Phosphate and sulfur: 1, 1
- Lipopolysaccharide biosynthesis: 1, 1
- Cofactor and Prosthetic Group Metabolism: 1, 3
- Tryptophan metabolism: 1, 1
- UREA CYCLE: 1, 3

Biomass reaction Biomass reaction: 0.000215957 10-Formyltetrahydrofolate + 0.497466 L-Alanine + 0.000215957 S-Adenosyl-L-methionine + 0.286451 L-Arginine + 0.233442 L-Asparagine + 0.233442 L-Aspartate + 52.4155 ATP + 0.00504062 Calcium + 0.00504062 Chloride + 0.000557809 Coenzyme A + 9.68419e-05 Co2+ + 0.129292 CTP + 0.000686609 Cu2+ + 0.0886878 L-Cysteine + 0.0253397 DATP + 0.0261638 DCTP + 0.0261638 DGTP + 0.0253397 DTTP + 0.000215957 Flavin adenine dinucleotide oxidized + 0.00650293 Fe2+ + 0.00756142 Fe3+ + 0.254849 L-Glutamine + 0.254849 L-Glutamate + 0.59329 Glycine + 0.208303 GTP + 47.0666 H2O + 0.0917461 L-Histidine + 0.281354 L-Isoleucine + 0.189029 Potassium + 0.436303 L-Leucine + 0.332324 L-Lysine + 0.148832 L-Methionine + 0.00840103 Magnesium + 0.000215957 5,10-Methylenetetrahydrofolate + 0.000669178 Mn2+ + 9.68419e-05 Menaquinol 8 + 0.00177318 Nicotinamide adenine dinucleotide + 0.000432883 Nicotinamide adenine dinucleotide phosphate + 0.179414 L-Phenylalanine + 0.214074 L-Proline + 0.000215957 Pyridoxal 5'-phosphate + 0.000215957 Riboflavin + 0.208977 L-Serine + 0.004201 Sulfate + 0.000215957 5,6,7,8-Tetrahydrofolate + 0.000215957 Thiamine diphosphate + 0.245675 L-Threonine + 0.0550478 L-Tryptophan + 0.133541 L-Tyrosine + 0.0968419 Undecaprenyl-diphospho-N-acetylmuramoyl-(N-acetylglucosamine)-L-ala-D-glu-meso-2,6-diaminopimeloyl-D-ala-D-ala + 0.139553 UTP + 0.409798 L-Valine + 0.000330231 Zinc => 52.2462 ADP + 52.2462 H+ + 52.242 Phosphate + 0.749462 Diphosphate